Organism: Secundilactobacillus mixtipabuli. Proteins placed by automatic annotation (unreviewed entries).

Member: D-alanine--D-alanine ligase (EC 6.3.2.4). Genes: ddlA (IWT30_01160, A0A1Z5IBR2)
  2 D-alanine + ATP = D-alanyl-D-alanine + ADP + phosphate + H(+) [RHEA:11224]
Member: UDP-N-acetylmuramate dehydrogenase (EC 1.3.1.98). Genes: murB (IWT30_01721, A0A1Z5IE68)
  UDP-N-acetyl-alpha-D-muramate + NADP(+) = UDP-N-acetyl-3-O-(1-carboxyvinyl)-alpha-D-glucosamine + NADPH + H(+) [RHEA:12248]
Member: glutamate racemase (EC 5.1.1.3). Genes: murI (IWT30_01089, A0A1Z5IBJ1)
  L-glutamate = D-glutamate [RHEA:12813]
Member: UDP-N-acetylmuramoyl-L-alanine--D-glutamate ligase (EC 6.3.2.9). Genes: murD (IWT30_01328, A0A1Z5IC76)
  UDP-N-acetyl-alpha-D-muramoyl-L-alanine + D-glutamate + ATP = UDP-N-acetyl-alpha-D-muramoyl-L-alanyl-D-glutamate + ADP + phosphate + H(+) [RHEA:16429]
Member: UDP-N-acetylmuramoyl-L-alanyl-D-glutamate--L-lysine ligase (EC 6.3.2.7). Genes: murE_1 (IWT30_00497, A0A1Z5IAB3)
  UDP-N-acetyl-alpha-D-muramoyl-L-alanyl-D-glutamate + L-lysine + ATP = UDP-N-acetyl-alpha-D-muramoyl-L-alanyl-gamma-D-glutamyl-L-lysine + ADP + phosphate + H(+) [RHEA:17969]
Member: UDP-N-acetylglucosamine 1-carboxyvinyltransferase (EC 2.5.1.7). Genes: murA_1 (IWT30_02169, A0A1Z5IEV5), murA_2 (IWT30_02305, A0A1Z5IF81)
  phosphoenolpyruvate + UDP-N-acetyl-alpha-D-glucosamine = UDP-N-acetyl-3-O-(1-carboxyvinyl)-alpha-D-glucosamine + phosphate [RHEA:18681]
Member: phospho-N-acetylmuramoyl-pentapeptide-transferase (EC 2.7.8.13). Genes: mraY (IWT30_01327, A0A1Z5ICJ3)
  UDP-N-acetyl-alpha-D-muramoyl-L-alanyl-gamma-D-glutamyl-L-lysyl-D-alanyl-D-alanine + di-trans,octa-cis-undecaprenyl phosphate = Mur2Ac(oyl-L-Ala-gamma-D-Glu-L-Lys-D-Ala-D-Ala)-di-trans,octa-cis-undecaprenyl diphosphate + UMP [RHEA:21920]
Member: undecaprenyldiphospho-muramoylpentapeptide beta-N-acetylglucosaminyltransferase (EC 2.4.1.227). Genes: murG (IWT30_01329, A0A1Z5ID31)
  Mur2Ac(oyl-L-Ala-gamma-D-Glu-L-Lys-D-Ala-D-Ala)-di-trans,octa-cis-undecaprenyl diphosphate + UDP-N-acetyl-alpha-D-glucosamine = beta-D-GlcNAc-(1->4)-Mur2Ac(oyl-L-Ala-gamma-D-Glu-L-Lys-D-Ala-D-Ala)-di-trans,octa-cis-undecaprenyl diphosphate + UDP + H(+) [RHEA:23192]
Member: UDP-N-acetylmuramate--L-alanine ligase (EC 6.3.2.8). Genes: murC (IWT30_00344, A0A1Z5I9H5)
  UDP-N-acetyl-alpha-D-muramate + L-alanine + ATP = UDP-N-acetyl-alpha-D-muramoyl-L-alanine + ADP + phosphate + H(+) [RHEA:23372]
Member: UDP-N-acetylmuramoyl-tripeptide--D-alanyl-D-alanine ligase (EC 6.3.2.10). Genes: murF (IWT30_02319, A0A1Z5IF20)
  D-alanyl-D-alanine + UDP-N-acetyl-alpha-D-muramoyl-L-alanyl-gamma-D-glutamyl-meso-2,6-diaminopimelate + ATP = UDP-N-acetyl-alpha-D-muramoyl-L-alanyl-gamma-D-glutamyl-meso-2,6-diaminopimeloyl-D-alanyl-D-alanine + ADP + phosphate + H(+) [RHEA:28374]
  UDP-N-acetyl-alpha-D-muramoyl-L-alanyl-gamma-D-glutamyl-L-lysine + D-alanyl-D-alanine + ATP = UDP-N-acetyl-alpha-D-muramoyl-L-alanyl-gamma-D-glutamyl-L-lysyl-D-alanyl-D-alanine + ADP + phosphate + H(+) [RHEA:16085]
Member: lipid II isoglutaminyl synthase (glutamine-hydrolyzing) (EC 6.3.5.13); glutaminase (EC 3.5.1.2). Genes: gatD (IWT30_02332, A0A1Z5IF89)
  beta-D-GlcNAc-(1->4)-Mur2Ac(oyl-L-Ala-gamma-D-Glu-L-Lys-D-Ala-D-Ala)-di-trans,octa-cis-undecaprenyl diphosphate + L-glutamine + ATP + H2O = beta-D-GlcNAc-(1->4)-Mur2Ac(oyl-L-Ala-D-isoglutaminyl-L-Lys-D-Ala-D-Ala)-di-trans,octa-cis-undecaprenyl diphosphate + L-glutamate + ADP + phosphate + H(+) [RHEA:57928]
  L-glutamine + H2O = L-glutamate + NH4(+) [RHEA:15889]
Member: lipid II isoglutaminyl synthase (glutamine-hydrolyzing) (EC 6.3.5.13). Genes: murE_2 (IWT30_02331, A0A1Z5IEY9)
  beta-D-GlcNAc-(1->4)-Mur2Ac(oyl-L-Ala-gamma-D-Glu-L-Lys-D-Ala-D-Ala)-di-trans,octa-cis-undecaprenyl diphosphate + L-glutamine + ATP + H2O = beta-D-GlcNAc-(1->4)-Mur2Ac(oyl-L-Ala-D-isoglutaminyl-L-Lys-D-Ala-D-Ala)-di-trans,octa-cis-undecaprenyl diphosphate + L-glutamate + ADP + phosphate + H(+) [RHEA:57928]
  beta-D-GlcNAc-(1->4)-Mur2Ac(oyl-L-Ala-gamma-D-Glu-L-Lys-D-Ala-D-Ala)-di-trans,octa-cis-undecaprenyl diphosphate + ATP = beta-D-GlcNAc-(1->4)-Mur2Ac(oyl-L-Ala-gamma-D-O-P-Glu-L-Lys-D-Ala-D-Ala)-di-trans,octa-cis-undecaprenyl diphosphate + ADP [RHEA:59488]
  beta-D-GlcNAc-(1->4)-Mur2Ac(oyl-L-Ala-gamma-D-O-P-Glu-L-Lys-D-Ala-D-Ala)-di-trans,octa-cis-undecaprenyl diphosphate + NH4(+) = beta-D-GlcNAc-(1->4)-Mur2Ac(oyl-L-Ala-D-isoglutaminyl-L-Lys-D-Ala-D-Ala)-di-trans,octa-cis-undecaprenyl diphosphate + phosphate + H(+) [RHEA:57932]
Other members. Genes: dacC_1 (IWT30_00122, A0A1Z5I8U0), IWT30_00823 (A0A1Z5IAV0), IWT30_02302 (A0A1Z5IF58)

Pathway: peptidoglycan biosynthesis (cell wall biogenesis) in Secundilactobacillus mixtipabuli.
